CTP biosynthesis via de novo pathway in Paenibacillus rhizophilus

Class: Pyrimidine metabolism. Proteins placed by automatic annotation (unreviewed entries).

Sub-pathway: UDP from UMP (UMPK route)
Step 1 of 1: UMP kinase (EC 2.7.4.22). Genes: pyrH (EH198_01655, A0A3N9PA90)
  UMP + ATP = UDP + ADP [RHEA:24400]

Sub-pathway: CTP from UDP
Step 2 of 2: CTP synthase (glutamine hydrolyzing) (EC 6.3.4.2). Genes: pyrG (EH198_23040, A0A3N9NWG1)
  UTP + L-glutamine + ATP + H2O = CTP + L-glutamate + ADP + phosphate + 2 H(+) [RHEA:26426]
  L-glutamine + H2O = L-glutamate + NH4(+) [RHEA:15889]
  UTP + NH4(+) + ATP = CTP + ADP + phosphate + 2 H(+) [RHEA:16597]
